A KEGG organism pathway
Organism: Pseudomonas imrae (Prokaryotes > Bacteria > other Gammaproteobacteria > Pseudomonas)
The steps and any description are KEGG's general ones. This genome's genes are matched to them by orthology.
Only part of this genome's gene assignments is listed here.

[Reaction sequence 1 (genes listed for only part of it)]
1. L-Glutamate => 4-Aminobutanoate. Reaction R00261.
2. 4-Aminobutanoate <=> Succinate semialdehyde. 4-Aminobutanoate + 2-Oxoglutarate <=> Succinate semialdehyde + L-Glutamate (R01648, EC 2.6.1.19). Catalysed by 4-aminobutyrate aminotransferase / (S)-3-amino-2-methylpropionate transaminase / 5-aminovalerate transaminase: OQ460_20205; 5-aminovalerate/4-aminobutyrate aminotransferase: gabT (OQ460_01835).
3. Succinate semialdehyde => Succinate. Succinate semialdehyde + NAD+ + H2O <=> Succinate + NADH + H+ (R00713, EC 1.2.1.16). Catalysed by succinate-semialdehyde dehydrogenase / glutarate-semialdehyde dehydrogenase: gabD (OQ460_01830). Alternatively: Succinate semialdehyde + NADP+ + H2O <=> Succinate + NADPH + H+ (R00714, EC 1.2.1.16, 1.2.1.79). Catalysed by succinate-semialdehyde dehydrogenase / glutarate-semialdehyde dehydrogenase: gabD.

[Further reactions]
- Acetoacetate <=> (R)-3-Hydroxybutanoate. (R)-3-Hydroxybutanoate + NAD+ <=> Acetoacetate + NADH + H+ (R01361, EC 1.1.1.30). Catalysed by 3-hydroxybutyrate dehydrogenase: OQ460_14300.
- Acetoacetate <=> Acetoacetyl-CoA. Succinyl-CoA + Acetoacetate <=> Succinate + Acetoacetyl-CoA (R00410, EC 2.8.3.5). Catalysed by 3-oxoacid CoA-transferase subunit A: OQ460_15675.
- Succinate <=> Fumarate. Quinone + Succinate <=> Hydroquinone + Fumarate (R02164, EC 1.3.5.1). Catalysed by succinate dehydrogenase flavoprotein subunit: sdhA (OQ460_17535); succinate dehydrogenase membrane anchor subunit: sdhD (OQ460_17540).
- Pyruvate => (S)-2-Acetolactate. (S)-2-Acetolactate + CO2 <=> 2 Pyruvate (R00226, EC 2.2.1.6). Catalysed by acetolactate synthase I/III small subunit: ilvN (OQ460_04930).
- (R)-Acetoin <=> (R,R)-Butane-2,3-diol. (R,R)-Butane-2,3-diol + NAD+ <=> (R)-Acetoin + NADH + H+ (R02946, EC 1.1.1.4). Catalysed by meso-butanediol dehydrogenase / (S,S)-butanediol dehydrogenase / diacetyl reductase: OQ460_15975.
- Diacetyl => (R)-Acetoin. (R)-Acetoin + NAD+ <=> Diacetyl + NADH + H+ (R02855, EC 1.1.1.303). Catalysed by meso-butanediol dehydrogenase / (S,S)-butanediol dehydrogenase / diacetyl reductase: OQ460_15975.
- Diacetyl => (S)-Acetoin. Diacetyl + NADH + H+ <=> (S)-Acetoin + NAD+ (R09078, EC 1.1.1.304). Catalysed by meso-butanediol dehydrogenase / (S,S)-butanediol dehydrogenase / diacetyl reductase: OQ460_15975.
- (S)-Acetoin <=> (S,S)-Butane-2,3-diol. (S,S)-Butane-2,3-diol + NAD+ <=> (S)-Acetoin + NADH + H+ (R03707, EC 1.1.1.76). Catalysed by meso-butanediol dehydrogenase / (S,S)-butanediol dehydrogenase / diacetyl reductase: OQ460_15975.
- Crotonoyl-CoA => Butanoyl-CoA. Butanoyl-CoA + NAD+ <=> Crotonoyl-CoA + NADH + H+ (R01171, EC 1.3.1.44). Catalysed by enoyl-[acyl-carrier protein] reductase / trans-2-enoyl-CoA reductase (NAD+): fabV (OQ460_16900).
- Crotonoyl-CoA <=> (S)-3-Hydroxybutanoyl-CoA. (S)-3-Hydroxybutanoyl-CoA <=> Crotonoyl-CoA + H2O (R03026, EC 4.2.1.17). Catalysed by enoyl-CoA hydratase: OQ460_11925; 3-hydroxyacyl-CoA dehydrogenase / enoyl-CoA hydratase / 3-hydroxybutyryl-CoA epimerase / enoyl-CoA isomerase: fadB (OQ460_08625).
- (S)-3-Hydroxybutanoyl-CoA <=> Acetoacetyl-CoA. (S)-3-Hydroxybutanoyl-CoA + NAD+ <=> Acetoacetyl-CoA + NADH + H+ (R01975, EC 1.1.1.35). Catalysed by 3-hydroxyacyl-CoA dehydrogenase / enoyl-CoA hydratase / 3-hydroxybutyryl-CoA epimerase / enoyl-CoA isomerase: fadB.
- (S)-3-Hydroxybutanoyl-CoA <=> (R)-3-Hydroxybutanoyl-CoA (R03276, EC 5.1.2.3). Catalysed by 3-hydroxyacyl-CoA dehydrogenase / enoyl-CoA hydratase / 3-hydroxybutyryl-CoA epimerase / enoyl-CoA isomerase: fadB.
- 2-Hydroxyglutarate <=> 2-Hydroxyglutaryl-CoA. Acetyl-CoA + 2-Hydroxyglutarate <=> Acetate + 2-Hydroxyglutaryl-CoA (R04000, EC 2.8.3.12). Catalysed by glutaconate CoA-transferase, subunit B: OQ460_19035.
- meso-2,3-Butanediol <=> (R)-Acetoin. meso-2,3-Butanediol + NAD+ <=> (R)-Acetoin + NADH + H+ (R10505, EC 1.1.1.-). Catalysed by meso-butanediol dehydrogenase / (S,S)-butanediol dehydrogenase / diacetyl reductase: OQ460_15975.

Name of this pathway: Butanoate metabolism - Pseudomonas imrae
KEGG pathway pim00650
Class: Metabolism > Carbohydrate metabolism
